Organism: Candidatus Thiomargarita nelsonii. Proteins placed by automatic annotation (unreviewed entries).

Member: gamma-glutamyltransferase (EC 2.3.2.2); glutathione gamma-glutamate hydrolase (EC 3.4.19.13). Genes: ggt (PN36_05360, A0A0A6PAH4)
  an N-terminal (5-L-glutamyl)-[peptide] + an alpha-amino acid = 5-L-glutamyl amino acid + an N-terminal L-alpha-aminoacyl-[peptide] [RHEA:23904]
  glutathione + H2O = L-cysteinylglycine + L-glutamate [RHEA:28807]
  an S-substituted glutathione + H2O = an S-substituted L-cysteinylglycine + L-glutamate [RHEA:59468]

Pathway: glutathione metabolism (sulfur metabolism) in Candidatus Thiomargarita nelsonii.
